Organism: Ignicoccus hospitalis KIN4/I. Proteins placed by automatic annotation (unreviewed entries).

Sub-pathway: (R)-mevalonate from acetyl-CoA
Step 3 of 3: hydroxymethylglutaryl-CoA reductase (NADPH) (EC 1.1.1.34). Genes: Igni_0476 (A8A9Q7)
  (R)-mevalonate + 2 NADP(+) + CoA = (3S)-3-hydroxy-3-methylglutaryl-CoA + 2 NADPH + 2 H(+) [RHEA:15989]

Pathway: (R)-mevalonate biosynthesis (metabolic intermediate biosynthesis) in Ignicoccus hospitalis KIN4/I.
